Organism: Lactuca sativa
Source: MapMan bin assignment (PLAZA 5.0)

Genes assigned to this bin (1):
- Lsat_1_v5_gn_8_7341

MapMan bin: Solute transport > carrier-mediated transport > IT superfamily > putative silicon efflux transporter (LSI2)
Identifier: 24.2.7.2
Parent bin: Solute transport > carrier-mediated transport > IT superfamily
